Hydrolases: acting on ether bonds (EC 3.3) in the metabolic network rhea_BACSU of Bacillus subtilis (strain 168)

- isochorismatase: (2S,3S)-2,3-dihydroxy-2,3-dihydrobenzoate + pyruvate <=> isochorismate + H2O [generic compartment 1]. Genes: dhbB. EC 3.3.2.1
